Regulon: Tp2g04790 targets
Species: Thellungiella parvula
Database: PlantRegMap
Method: promoter motif matches that lie in conserved elements or pass the FunTFBS conservation filter

Targets with a functional binding site (FunTFBS) (7):
Tp4g11070, Tp1g01340, Tp7g25690, Tp6g36160, Tp3g04970, Tp5g25060, Tp5g29190

Targets with a motif in a conserved element (55):
Tp1g03250, Tp1g04680, Tp1g08320, Tp1g08330, Tp1g12890, Tp1g14430, Tp1g17720, Tp1g21510, Tp1g30640, Tp1g36630, Tp1g38270, Tp1g40030, Tp1g41050, Tp2g00110, Tp2g13940, Tp2g16080, Tp2g23860, Tp2g26210, Tp2g26500, Tp2g30650, Tp3g06910, Tp3g07120, Tp3g08630, Tp3g19170, Tp3g23010,
Tp4g18120, Tp4g20300, Tp4g22500, Tp4g23750, Tp4g23870, Tp4g25010, Tp4g26240, Tp4g29060, Tp5g00250, Tp5g07630, Tp5g09920, Tp5g30220, Tp5g30460, Tp5g31290, Tp5g31830, Tp5g32980, Tp5g33650, Tp6g01350, Tp6g02410, Tp6g07390, Tp6g19030, Tp6g19240, Tp6g40160, Tp7g00530, Tp7g20280,
Tp7g20500, Tp7g26940, Tp7g27950, Tp7g29200, Tp7g29400
